Protein glycosylation in Nocardia macrotermitis

Class: Protein modification. Proteins placed by automatic annotation (unreviewed entries).

Other members. Genes: pmt_1 (NRB20_27210, A0A7K0D1N1), pmt_2 (NRB20_35700, A0A7K0D3Z8)
